AMP biosynthesis via de novo pathway in Serinus canaria

Class: Purine metabolism. Proteins placed by automatic annotation (unreviewed entries).

Sub-pathway: AMP from IMP
Step 1 of 2: adenylosuccinate synthase (EC 6.3.4.4). Genes: ADSS1 (A0A8C9MTM1), ADSS2 (A0A8C9NEF9)
  IMP + L-aspartate + GTP = N(6)-(1,2-dicarboxyethyl)-AMP + GDP + phosphate + 2 H(+) [RHEA:15753]
Step 2 of 2: adenylosuccinate lyase (EC 4.3.2.2). Genes: ADSL (A0A8C9U9Q6)
  N(6)-(1,2-dicarboxyethyl)-AMP = fumarate + AMP [RHEA:16853]
  (2S)-2-[5-amino-1-(5-phospho-beta-D-ribosyl)imidazole-4-carboxamido]succinate = 5-amino-1-(5-phospho-beta-D-ribosyl)imidazole-4-carboxamide + fumarate [RHEA:23920]
